# IQCN
Organism: Homo sapiens
Evidence: text mining, prediction, high-throughput screens or automatic expansion of pathway diagrams; not curated as such by hand
Identifier: Q9H0B3
Protein name: IQ domain-containing protein N

Text-mined or predicted regulation:
1. Transcription factors without a cited paper, each regulates transcription of IQCN: CEBPA, CTCF, EGR1, ESR1, STAT1, VDR [PAZAR, DoRothEA confidence D]; ETV4, ZNF165 [ReMap, DoRothEA confidence D]; FOS [JASPAR, PAZAR, DoRothEA confidence C]; HNF4A [HOCOMOCO, PAZAR, DoRothEA confidence C]; JUND [ENCODE-proximal]